# Solute transport > carrier-mediated transport > plastidial iron permease (PIC1)

Organism: Lactuca sativa
Source: MapMan bin assignment (PLAZA 5.0)

Genes assigned to this bin (1):
- Lsat_1_v5_gn_5_114881

Identifier: 24.2.24
Parent bin: Solute transport > carrier-mediated transport
